Lipoprotein biosynthesis (signal peptide cleavage) in Psychroflexus sediminis

Class: Protein modification. Proteins placed by automatic annotation (unreviewed entries).

Other members. Genes: lspA (SAMN04488027_11025, A0A1G7XYE1)
